Starch and sucrose metabolism in unclassified Prevotellaceae (metagenomic species pangenome msp_0920)
Subsystem of Gut microbiome atlas model msp_0920, a genome-scale metabolic model of unclassified Prevotellaceae (metagenomic species pangenome msp_0920). It holds 13 reactions.
The model file names no subsystems; reactions are grouped by the subsystem or pathway that their identifiers have in BiGG, VMH, KEGG or MetaCyc, so a group may be only a fragment of its pathway.

1. beta-D-Glucoside glucohydrolase (rxn00020), EC 3.2.1.21
   H2O + CELB → 2 beta-D-Glucose  (cytosol)

2. 1,4-beta-D-Glucan glucohydrolase (rxn00222), EC 3.2.1.74, 3.2.1.21
   H2O + CELB → 2 D-Glucose  (cytosol)

3. Amylomaltase (maltotriose) (rxn08126), EC 2.4.1.25
   Maltose + Amylotriose ⇌ D-Glucose + Maltotetraose  (cytosol)

4. Amylomaltase (maltotetraose) (rxn08127), EC 2.4.1.25
   Maltose + Maltotetraose ⇌ D-Glucose + Maltopentaose  (cytosol)

5. Amylomaltase (maltopentaose) (rxn08128), EC 2.4.1.25
   Maltose + Maltopentaose ⇌ D-Glucose + Maltohexaose  (cytosol)

6. UDPglucuronate 4-epimerase (rxn01008), EC 5.1.3.6
   UDPglucuronate ⇌ UDPgalacturonate  (cytosol)

7. beta-D-Glucose 1-phosphate 1,6-phosphomutase (rxn01967), EC 5.4.2.6
   beta-D-Glucose 1-phosphate ⇌ beta-D-Glucose 6-phosphate  (cytosol)

8. Dextrin 6-alpha-D-glucanohydrolase (rxn06094), EC 3.2.1.33
   H2O + Starch → D-Glucose + Amylose  (cytosol)

9. 1,4-alpha-D-Glucan:orthophosphate alpha-D-glucosyltransferase (rxn06096), EC 2.4.1.1
   Phosphate + H+ + Starch ⇌ Glucose-1-phosphate + Amylose  (cytosol)

10. ATP:alpha-D-glucose-1-phosphate adenyltransferase (rxn00695), EC 2.7.7.27
   ATP + Glucose-1-phosphate ⇌ PPi + ADPglucose  (cytosol)

11. D-Glucoside glucohydrolase (rxn06403), EC 3.2.1.21
   H2O + D-Glucoside → D-Glucose + ROH  (cytosol)

12. 1,4-alpha-D-Glucan maltohydrolase (rxn06097), EC 3.2.1.2
   Starch → 4 D-Glucose + Maltose  (cytosol)

13. alpha-D-Glucoside glucohydrolase (rxn00022), EC 3.2.1.20
   H2O + Maltose → 2 D-Glucose  (cytosol)